Organism: Aquilegia oxysepala
Source: MapMan bin assignment (PLAZA 5.0)

Genes assigned to this bin (1):
- Aqoxy3G01032

MapMan bin: RNA processing > RNA surveillance > exosome complex > EXO9 core complex > component RRP40
Identifier: 16.4.1.1.1
Parent bin: RNA processing > RNA surveillance > exosome complex > EXO9 core complex
